Organism: Thalassovita mediterranea. Proteins placed by automatic annotation (unreviewed entries).

Sub-pathway: biotin from 7,8-diaminononanoate
Step 2 of 2: biotin synthase (EC 2.8.1.6). Genes: bioB (TM5383_01666, A0A0P1GPI8)
  (4R,5S)-dethiobiotin + (sulfur carrier)-SH + 2 reduced [2Fe-2S]-[ferredoxin] + 2 S-adenosyl-L-methionine = (sulfur carrier)-H + biotin + 2 5'-deoxyadenosine + 2 L-methionine + 2 oxidized [2Fe-2S]-[ferredoxin] [RHEA:22060]

Pathway: biotin biosynthesis (cofactor biosynthesis) in Thalassovita mediterranea.
